AGORA2 Pediococcus acidilactici ERR2221169: Starch and sucrose metabolism
Organism: Pediococcus acidilactici ERR2221169
5 reactions and 5 genes.
Reactions are grouped by the subsystem they have in other AGORA2 strains.

reaction | equation | compartment | EC | gene rule | PMID
BGLA: 1,4-beta-D-Glucan glucohydrolase | cellobiose + Water -> 2 D-glucose | cytoplasm | 3.2.1.21 | ERR2221169.contigs.RAST.CDS.718 or ERR2221169.contigs.RAST.CDS.679 or ERR2221169.contigs.RAST.CDS.682 | -
MADGBG: beta-glucosidase (methyl-alpha-D-glucoside) | Water + alpha-Methyl-D-glucoside <-> D-glucose + methanol | cytoplasm | 3.2.1.21 | ERR2221169.contigs.RAST.CDS.682 or ERR2221169.contigs.RAST.CDS.679 or ERR2221169.contigs.RAST.CDS.718 | -
MBDGBG: beta-glucosidase | Water + beta-Methylglucoside <-> D-glucose + methanol | cytoplasm | 3.2.1.21 | ERR2221169.contigs.RAST.CDS.682 or ERR2221169.contigs.RAST.CDS.679 or ERR2221169.contigs.RAST.CDS.718 | -
MALTATr: maltose O-acetyltransferase | Acetyl-CoA + Maltose <-> Acetyl-maltose + Coenzyme A | cytoplasm | 2.3.1.79 | ERR2221169.contigs.RAST.CDS.1148 | -
TRE6PH: trehalose-6-phosphate hydrolase | Water + alpha,alpha-Trehalose 6-phosphate -> D-Glucose 6-phosphate + D-glucose | cytoplasm | 3.2.1.93 | ERR2221169.contigs.RAST.CDS.596 | -

Genes: ERR2221169.contigs.RAST.CDS.718, ERR2221169.contigs.RAST.CDS.679, ERR2221169.contigs.RAST.CDS.682, ERR2221169.contigs.RAST.CDS.1148, ERR2221169.contigs.RAST.CDS.596